Organism: Fulvimonas soli. Proteins placed by automatic annotation (unreviewed entries).

Member: thymidylate synthase (EC 2.1.1.45). Genes: thyA (C7456_11076, A0A316HXA6)
  dUMP + (6R)-5,10-methylene-5,6,7,8-tetrahydrofolate = 7,8-dihydrofolate + dTMP [RHEA:12104]

Pathway: dTTP biosynthesis (pyrimidine metabolism) in Fulvimonas soli.
